One subsystem of EMBL GEMs Oleiagrimonas soli 3 5X, a genome-scale metabolic model of Oleiagrimonas soli 3 5X: 11 reactions and 16 genes.
The model file names no subsystems; reactions are grouped by the subsystem or pathway that their identifiers have in BiGG, VMH, KEGG or MetaCyc, so a group may be only a fragment of its pathway.

reaction | equation | compartment | EC | gene rule | PMID
Cysteine synthase  Thiosulfate | O-Acetyl-L-serine + Reduced thioredoxin + Thiosulfate ⇌ Acetate + L-Cysteine + H+ + Sulfite + Oxidized thioredoxin | cytosol | 2.5.1.47, 2.5.1.49, 4.2.99.8 | WP_043099910.1 | -
Cysteine Desulfhydrase | L-Cysteine + H2O → Hydrogen sulfide + Ammonium + Pyruvate | cytosol | 4.4.1.8 | WP_043101448.1 | -
Cysteine synthase | O-Acetyl-L-serine + Hydrogen sulfide → Acetate + L-Cysteine + H+ | cytosol | 2.5.1.65 | WP_043099910.1 or WP_043103133.1 | -
Cysteine synthase | O-Acetyl-L-serine + Hydrogen sulfide → Acetate + L-Cysteine | cytosol | 2.5.1.47, 2.5.1.65 | WP_043099910.1 | -
Alanyl aminopeptidase (cys-gly) | Cys-Gly + H2O → L-Cysteine + Glycine | cytosol | 3.4.13.18 | WP_043099695.1 or WP_043102130.1 or WP_043104448.1 or WP_052394599.1 | -
Sulfate adenyltransferase | ATP + GTP + H2O + Sulfate → Adenosine 5'-phosphosulfate + GDP + Phosphate + Diphosphate | cytosol | 2.7.7.4 | WP_043101849.1 or (WP_043099055.1 and WP_043100726.1) | -
Adenylyl-sulfate kinase | Adenosine 5'-phosphosulfate + ATP → ADP + H+ + 3'-Phosphoadenylyl sulfate | cytosol | 2.7.1.25 | - | -
Phosphoadenylyl-sulfate reductase (thioredoxin) | 3'-Phosphoadenylyl sulfate + Reduced thioredoxin → 2 H+ + Adenosine 3',5'-bisphosphate + Sulfite + Oxidized thioredoxin | cytosol | 1.8.4.8 | WP_043099354.1 or WP_043099911.1 or (WP_043099354.1 and WP_043099911.1) or (WP_043099911.1 and WP_043100571.1) | -
3',5'-bisphosphate nucleotidase | H2O + Adenosine 3',5'-bisphosphate → AMP + Phosphate | cytosol | 3.1.3.7 | WP_052395026.1 | -
Phosphoadenylyl-sulfate reductase (glutaredoxin) | Glutaredoxin (reduced) + 3'-Phosphoadenylyl sulfate → Glutaredoxin (oxidized) + 2 H+ + Adenosine 3',5'-bisphosphate + Sulfite | cytosol | 1.8.4.8 | WP_043099886.1 or WP_043099911.1 or WP_043100240.1 or (WP_043099886.1 and WP_043099911.1) or (WP_043099911.1 and WP_043100240.1) | -
O-acetyl-L-serine sulfhydrylase | O-Acetyl-L-serine + Thiosulfate → Acetate + S-Sulfo-L-cysteine | cytosol | 2.5.1.47 | WP_043099910.1 | -

Genes: WP_043099910.1, WP_043099695.1, WP_043102130.1, WP_043104448.1, WP_052394599.1, WP_052395026.1, WP_043101448.1, WP_043103133.1, WP_043099354.1, WP_043099911.1, WP_043100571.1, WP_043099886.1, WP_043100240.1, WP_043101849.1, WP_043099055.1, WP_043100726.1

Subsystem: Cysteine Metabolism